A KEGG organism pathway
Organism: Castor canadensis (American beaver) (Eukaryotes > Animals > Mammals > Rodents)
Projected from a reference pathway through KEGG orthologs, so not all of it need apply to this organism.

[Interactions and regulation (reference wiring, genes placed by orthology)]
* UDP-N-acetyl-alpha-D-glucosamine activates Camk2d group (Camk2d, Camk2b, Camk2a, Camk2g), Tnni3 and Pln.
* UDP-N-acetyl-alpha-D-glucosamine inhibits Sp1.
* Camk2d group activates Ryr2.
* Sp1 indirectly activates Atp2a2 group (Atp2a2, Atp2a1, Atp2a3, 109681722 [ATP2A]).
* Prkcb indirectly activates Nfkb1/Rela.
* Nfkb1/Rela induces expression of Mmp2/Mmp9, Col1a2/Col1a1/Col3a1 and Tgfb1/Tgfb2/Tgfb3.
* Nfkb1/Rela indirectly activates Agt and Ren.
* [Protein]-N(epsilon)-(carboxymethyl)lysine/[Protein]-N(epsilon)-(carboxyethyl)lysine/[Protein]-pyrraline indirectly activates Nfkb1/Rela.
* [Protein]-N(epsilon)-(carboxymethyl)lysine/[Protein]-N(epsilon)-(carboxyethyl)lysine/[Protein]-pyrraline activates Ager.
* Ager indirectly activates Mapk14 group (Mapk14, Mapk13, Mapk11, Mapk12), the complex of Cybb + Cyba + Ncf1 + Ncf2 + Rac1/Rac2 + Ncf4, Nfkb1/Rela and Mapk9/Mapk8/Mapk10.
* Ren activates Angiotensin I.
* Hydrogen peroxide/Superoxide indirectly activates Nfkb1/Rela.
* Agtr1 indirectly activates the complex of Cybb + Cyba + Ncf1 + Ncf2 + Rac1/Rac2 + Ncf4.
* Fatty acid activates Ppara.
* Ppara induces expression of Cpt1b, Pdk2/Pdk3/Pdk4 and Cd36.
* Ins activates Insr.
* Insr activates Irs1 by phosphorylation.
* Irs1 has lost its interaction with Pik3cd group (Pik3cd, Pik3ca, Pik3r3, Pik3r1, 109682554 [PIK3R1_2_3]).
* Pik3cd group has lost its interaction with Phosphatidylinositol-3,4,5-trisphosphate.
* Phosphatidylinositol-3,4,5-trisphosphate activates Akt3/Akt2/Akt1.
* Akt3/Akt2/Akt1 indirectly activates Mtor.
* Akt3/Akt2/Akt1 activates Tbc1d4 by phosphorylation.
* Akt3/Akt2/Akt1 has lost its interaction with Gsk3b.
* Gsk3b inhibits Gys1/Gys2 by phosphorylation.
* Gys1/Gys2 activates Starch.
* Pten/109689441 [PTEN] inhibits Phosphatidylinositol-3,4,5-trisphosphate by dephosphorylation.
* N-Acylsphingosine activates Prkca/Prkcd, Ptpa, Ppp1cb/Ppp1cc/Ppp1ca, Ctsd and Prkcz.
* Prkca/Prkcd inhibits Irs1 by phosphorylation.
* Pdk2/Pdk3/Pdk4 inhibits Pdha1/Pdha2/Pdhb.
* Hydrogen peroxide activates Vdac1 group (Vdac1, Vdac2, Vdac3, Slc25a5, Slc25a31, Slc25a4, Slc25a6, Ppif, 109700211 [VDAC2]).
* Hydrogen peroxide/Superoxide indirectly activates Prkca/Prkcb/Prkcg.
* Prkca/Prkcb/Prkcg indirectly inhibits Nos3.
* Nos3 activates Nitric oxide.
* UDP-N-acetyl-alpha-D-glucosamine inhibits Nos3.
* Parp1 inhibits Gapdh.
* Tgfb1/Tgfb2/Tgfb3 activates Tgfbr1/Tgfbr2.
* Tgfbr1/Tgfbr2 activates Smad2/Smad3.
* Smad2/Smad3 induces expression of Tgfb1/Tgfb2/Tgfb3, Col1a2/Col1a1/Col3a1 and Mmp2/Mmp9.
* Ace/109703285 [ACE] activates Angiotensin II.
* Angiotensin II activates Agtr1.
* Agtr1 indirectly activates Plcb3/Plcb1/Plcb2.
* D-Glucose indirectly activates Prkcb.
* Prkcb indirectly activates Tgfb1/Tgfb2/Tgfb3, Col1a2/Col1a1/Col3a1 and Mmp2/Mmp9.
* Diacylglycerol activates Plcb3/Plcb1/Plcb2 and Prkcb.
* D-Glucose indirectly inhibits G6pd.
* G6pd has lost its interaction with NADPH.
* Gsr has lost its interaction with Glutathione.

[Genes]
* G6pd (109691918): glucose-6-phosphate 1-dehydrogenase isoform X1 [K00036; EC 1.1.1.49, 1.1.1.363]
* Gapdh (109682800): glyceraldehyde-3-phosphate dehydrogenase [K00134; EC 1.2.1.12]
* Pdha1 (109688063): pyruvate dehydrogenase E1 component subunit alpha, somatic form, mitochondrial [K00161; EC 1.2.4.1]
* Pdha2 (109703069): pyruvate dehydrogenase E1 component subunit alpha, mitochondrial-like isoform X1 [K00161; EC 1.2.4.1]
* Pdhb (109697255): pyruvate dehydrogenase E1 component subunit beta, mitochondrial [K00162; EC 1.2.4.1]
* Sdha (109693457): succinate dehydrogenase [ubiquinone] flavoprotein subunit, mitochondrial isoform X1 [K00234; EC 1.3.5.1]
* Sdhb (109689825): succinate dehydrogenase [ubiquinone] iron-sulfur subunit, mitochondrial [K00235; EC 1.3.5.1]
* Sdhc (109690415): succinate dehydrogenase cytochrome b560 subunit, mitochondrial [K00236]
* Sdhd (109699440): succinate dehydrogenase [ubiquinone] cytochrome b small subunit, mitochondrial isoform X1 [K00237]
* Gsr (109692166): glutathione reductase, mitochondrial [K00383; EC 1.8.1.7]
* Uqcrfs1 (109693090): cytochrome b-c1 complex subunit Rieske, mitochondrial [K00411; EC 7.1.1.8]
* CYTB (31082921): cytochrome b [K00412]
* Cyc1 (109690795): ubiquinol-cytochrome c reductase cytochrome c1 subunit [K00413]
* Uqcrc1 (109685725): ubiquinol-cytochrome c reductase core subunit 1 [K00414]
* Uqcrc2 (109686287): ubiquinol-cytochrome c reductase core subunit 2 [K00415]
* Uqcrh (109695241): ubiquinol-cytochrome c reductase subunit 6 [K00416]
* Uqcrb (109691931): ubiquinol-cytochrome c reductase subunit 7 [K00417]
* Uqcrq (109696602): ubiquinol-cytochrome c reductase subunit 8 [K00418]
* Uqcr10 (109681642): ubiquinol-cytochrome c reductase subunit 9 [K00419]
* 109684225: ubiquinol-cytochrome c reductase subunit 10 [K00420]
* Uqcr11 (109699487): ubiquinol-cytochrome c reductase subunit 10 [K00420]
* Gys1 (109682693): glycogen [starch] synthase, muscle [K00693; EC 2.4.1.11]
* Gys2 (109684212): glycogen [starch] synthase, liver [K00693; EC 2.4.1.11]
* Gfpt2 (109686726): glutamine--fructose-6-phosphate aminotransferase [isomerizing] 2 [K00820; EC 2.6.1.16]
* Gfpt1 (109695091): glutamine--fructose-6-phosphate aminotransferase [isomerizing] 1 [K00820; EC 2.6.1.16]
* Pdk2 (109691403): pyruvate dehydrogenase kinase, isozyme 2 isoform X1 [K00898; EC 2.7.11.2]
* Pdk3 (109697144): pyruvate dehydrogenase kinase, isozyme 3 [K00898; EC 2.7.11.2]
* Pdk4 (109701002): pyruvate dehydrogenase kinase, isozyme 4 [K00898; EC 2.7.11.2]
* Pik3cd (109681900): phosphatidylinositol 4,5-bisphosphate 3-kinase catalytic subunit delta isoform isoform X1 [K00922; EC 2.7.1.153]
* Pik3ca (109689664): phosphatidylinositol 4,5-bisphosphate 3-kinase catalytic subunit alpha isoform isoform X1 [K00922; EC 2.7.1.153]
* Pten (109689440): phosphatidylinositol 3,4,5-trisphosphate 3-phosphatase and dual-specificity protein phosphatase PTEN [K01110; EC 3.1.3.16, 3.1.3.48, 3.1.3.67]
* 109689441: uncharacterized protein LOC109689441 [K01110; EC 3.1.3.16, 3.1.3.48, 3.1.3.67]
* Ace (109703262): angiotensin-converting enzyme isoform X1 [K01283; EC 3.4.15.1]
* 109703285: angiotensin-converting enzyme-like [K01283; EC 3.4.15.1]
* Ctsd (109689769): cathepsin D isoform X1 [K01379; EC 3.4.23.5]
* Ren (109698788): renin [K01380; EC 3.4.23.15]
* Mmp2 (109690723): 72 kDa type IV collagenase [K01398; EC 3.4.24.24]
* Mmp9 (109689278): matrix metalloproteinase-9 isoform X1 [K01403; EC 3.4.24.35]
* ATP8 (31082908): ATP synthase F0 subunit 8 [K02125]
* ATP6 (31082909): ATP synthase F0 subunit 6 [K02126]
* Atp5pb (109682505): ATP synthase F(0) complex subunit B1, mitochondrial [K02127]
* Atp5mc2 (109684083): ATP synthase F(0) complex subunit C2, mitochondrial [K02128]
* Atp5mc3 (109689845): ATP synthase F(0) complex subunit C3, mitochondrial isoform X1 [K02128]
* Atp5mc1 (109692958): ATP synthase F(0) complex subunit C1, mitochondrial isoform X1 [K02128]
* Atp5pf (109696391): ATP synthase-coupling factor 6, mitochondrial [K02131]
* Atp5f1a (109687234): ATP synthase subunit alpha, mitochondrial [K02132]
* Atp5f1b (109686114): ATP synthase subunit beta, mitochondrial [K02133; EC 7.1.2.2]
* Atp5f1d (109691024): ATP synthase subunit delta, mitochondrial [K02134]
* 109682729: F-type H+-transporting ATPase subunit epsilon [K02135]
* Atp5f1e (109692780): ATP synthase subunit epsilon, mitochondrial [K02135]
* 109699108: F-type H+-transporting ATPase subunit epsilon [K02135]
* Atp5f1c (109692259): ATP synthase subunit gamma, mitochondrial isoform X1 [K02136]
* Atp5po (109685750): ATP synthase subunit O, mitochondrial isoform X1 [K02137]
* 109695535: F-type H+-transporting ATPase subunit O [K02137]
* Atp5pd (109687580): LOW QUALITY PROTEIN: ATP synthase subunit d, mitochondrial [K02138]
* COX1 (31082903): cytochrome c oxidase subunit I [K02256; EC 7.1.1.9]
* COX2 (31082906): cytochrome c oxidase subunit II [K02261]
* COX3 (31082910): cytochrome c oxidase subunit III [K02262]
* Cox4i2 (109691792): cytochrome c oxidase subunit 4 [K02263]
* Cox4i1 (109691841): cytochrome c oxidase subunit 4 [K02263]
* Cox5a (109695951): cytochrome c oxidase subunit 5a [K02264]
* Cox5b (109700699): cytochrome c oxidase subunit 5b [K02265]
* Cox6a1 (109696164): cytochrome c oxidase subunit 6a [K02266]
* Cox6a2 (109699535): cytochrome c oxidase subunit 6a [K02266]
* Cox6b1 (109689208): cytochrome c oxidase subunit 6b [K02267]
* 109696280: cytochrome c oxidase subunit 6b [K02267]
* Cox6b2 (109696639): cytochrome c oxidase subunit 6b [K02267]
* Cox6c (109690697): cytochrome c oxidase subunit 6c [K02268]
* Cox7a2 (109688745): cytochrome c oxidase subunit 7a [K02270]
* Cox7a1 (109689754): cytochrome c oxidase subunit 7a [K02270]
* Cox7a2l (109697439): cytochrome c oxidase subunit 7a [K02270]
* Cox7b2 (109680062): cytochrome c oxidase subunit 7b [K02271]
* Cox7b (109686755): cytochrome c oxidase subunit 7b [K02271]
* Cox7c (109701172): cytochrome c oxidase subunit 7c [K02272]
* Cox8a (109683255): cytochrome c oxidase subunit 8 [K02273]
* 109699534: cytochrome c oxidase subunit 8 [K02273]
* Nfkb1 (109682963): nuclear factor NF-kappa-B p105 subunit [K02580]
* Pik3r3 (109682432): phosphatidylinositol 3-kinase regulatory subunit gamma [K02649]
* 109682554: phosphatidylinositol 3-kinase regulatory subunit beta [K02649]
* Pik3r1 (109694666): phosphatidylinositol 3-kinase regulatory subunit alpha isoform X1 [K02649]
* Prkca (109687351): protein kinase C alpha type isoform X1 [K02677; EC 2.7.11.13]
* Gsk3b (109685333): glycogen synthase kinase-3 beta [K03083; EC 2.7.11.26]
* ND1 (31082893): NADH dehydrogenase subunit 1 [K03878; EC 7.1.1.2]
* ND2 (31082897): NADH dehydrogenase subunit 2 [K03879; EC 7.1.1.2]
* ND3 (31082912): NADH dehydrogenase subunit 3 [K03880; EC 7.1.1.2]
* ND4 (31082915): NADH dehydrogenase subunit 4 [K03881; EC 7.1.1.2]
* ND4L (31082914): NADH dehydrogenase subunit 4L [K03882; EC 7.1.1.2]
* ND5 (31082919): NADH dehydrogenase subunit 5 [K03883; EC 7.1.1.2]
* Ndufs1 (109697500): NADH-ubiquinone oxidoreductase 75 kDa subunit, mitochondrial [K03934; EC 7.1.1.2]
* Ndufs2 (109693207): NADH dehydrogenase [ubiquinone] iron-sulfur protein 2, mitochondrial [K03935; EC 7.1.1.2]
* Ndufs3 (109696178): NADH dehydrogenase [ubiquinone] iron-sulfur protein 3, mitochondrial [K03936; EC 7.1.1.2]
* Ndufs4 (109691798): NADH dehydrogenase [ubiquinone] iron-sulfur protein 4, mitochondrial [K03937]
* Ndufs5 (109699540): NADH dehydrogenase [ubiquinone] iron-sulfur protein 5 isoform X1 [K03938]
* Ndufs6 (109699676): NADH dehydrogenase [ubiquinone] iron-sulfur protein 6, mitochondrial [K03939]
* Ndufs7 (109691009): NADH dehydrogenase [ubiquinone] iron-sulfur protein 7, mitochondrial isoform X1 [K03940; EC 7.1.1.2]
* Ndufs8 (109692075): NADH dehydrogenase [ubiquinone] iron-sulfur protein 8, mitochondrial isoform X1 [K03941; EC 7.1.1.2]
* Ndufv1 (109692322): NADH dehydrogenase [ubiquinone] flavoprotein 1, mitochondrial [K03942; EC 7.1.1.2]
* Ndufv2 (109699960): NADH dehydrogenase [ubiquinone] flavoprotein 2, mitochondrial [K03943; EC 7.1.1.2]
* Ndufv3 (109676035): NADH dehydrogenase [ubiquinone] flavoprotein 3, mitochondrial isoform X1 [K03944]
* Ndufa1 (109682051): NADH dehydrogenase [ubiquinone] 1 alpha subcomplex subunit 1 [K03945]
* Ndufa2 (109682109): NADH dehydrogenase [ubiquinone] 1 alpha subcomplex subunit 2 [K03946]
* Ndufa3 (109684007): NADH dehydrogenase [ubiquinone] 1 alpha subcomplex subunit 3 [K03947]
* Coxfa4l2 (109686065): NADH dehydrogenase [ubiquinone] 1 alpha subcomplex subunit 4-like 2 [K03948]
* 109687643: NADH dehydrogenase (ubiquinone) 1 alpha subcomplex subunit 4 [K03948]
* Coxfa4 (109696991): NADH dehydrogenase (ubiquinone) 1 alpha subcomplex subunit 4 [K03948]
* 109680002: NADH dehydrogenase (ubiquinone) 1 alpha subcomplex subunit 5 [K03949]
* 109695224: NADH dehydrogenase (ubiquinone) 1 alpha subcomplex subunit 5 [K03949]
* Ndufa6 (109689363): NADH dehydrogenase [ubiquinone] 1 alpha subcomplex subunit 6 [K03950]
* Ndufa7 (109698437): NADH dehydrogenase [ubiquinone] 1 alpha subcomplex subunit 7 isoform X1 [K03951]
* Ndufa8 (109692485): NADH dehydrogenase [ubiquinone] 1 alpha subcomplex subunit 8 [K03952]
* Ndufa9 (109697168): NADH dehydrogenase [ubiquinone] 1 alpha subcomplex subunit 9, mitochondrial [K03953]
* Ndufa10 (109699584): NADH dehydrogenase [ubiquinone] 1 alpha subcomplex subunit 10, mitochondrial [K03954]
* Ndufab1 (109699635): acyl carrier protein, mitochondrial [K03955]
* Ndufa11 (109688206): NADH dehydrogenase [ubiquinone] 1 alpha subcomplex subunit 11 [K03956]
* Ndufb2 (109682016): NADH dehydrogenase [ubiquinone] 1 beta subcomplex subunit 2, mitochondrial [K03958]
* Ndufb3 (109688480): NADH dehydrogenase [ubiquinone] 1 beta subcomplex subunit 3 [K03959]
* Ndufb4 (109686654): NADH dehydrogenase [ubiquinone] 1 beta subcomplex subunit 4 [K03960]
* 109686655: NADH dehydrogenase (ubiquinone) 1 beta subcomplex subunit 4 [K03960]
* Ndufb5 (109696108): NADH dehydrogenase (ubiquinone) 1 beta subcomplex subunit 5 [K03961]
* Ndufb6 (109683805): LOW QUALITY PROTEIN: NADH dehydrogenase [ubiquinone] 1 beta subcomplex subunit 6 [K03962]
* Ndufb7 (109686637): NADH dehydrogenase [ubiquinone] 1 beta subcomplex subunit 7 [K03963]
* Ndufb8 (109685921): NADH dehydrogenase [ubiquinone] 1 beta subcomplex subunit 8, mitochondrial [K03964]
* Ndufb9 (109688116): NADH dehydrogenase [ubiquinone] 1 beta subcomplex subunit 9 [K03965]
* Ndufb10 (109690201): NADH dehydrogenase [ubiquinone] 1 beta subcomplex subunit 10 isoform X1 [K03966]
* Ndufc1 (109691474): NADH dehydrogenase [ubiquinone] 1 subunit C1, mitochondrial [K03967]
* Ndufc2 (109683797): NADH dehydrogenase (ubiquinone) 1 subunit C2 [K03968]
* Agtr1 (109682820): type-1 angiotensin II receptor [K04166]
* Tgfbr2 (109681522): TGF-beta receptor type-2 [K04388; EC 2.7.11.30]
* Rac1 (109692922): ras-related C3 botulinum toxin substrate 1 [K04392]
* Mapk9 (109686728): mitogen-activated protein kinase 9 isoform X1 [K04440; EC 2.7.11.24]
* Mapk8 (109686738): mitogen-activated protein kinase 8 isoform X1 [K04440; EC 2.7.11.24]
* Mapk10 (109703004): mitogen-activated protein kinase 10-like [K04440; EC 2.7.11.24]
* Mapk14 (109689849): mitogen-activated protein kinase 14 isoform X1 [K04441; EC 2.7.11.24]
* Mapk13 (109689865): mitogen-activated protein kinase 13 [K04441; EC 2.7.11.24]
* Mapk11 (109697389): mitogen-activated protein kinase 11 isoform X1 [K04441; EC 2.7.11.24]
* Mapk12 (109697648): mitogen-activated protein kinase 12 [K04441; EC 2.7.11.24]
* Akt3 (109686235): RAC-gamma serine/threonine-protein kinase [K04456; EC 2.7.11.1]
* Akt2 (109688536): RAC-beta serine/threonine-protein kinase isoform X1 [K04456; EC 2.7.11.1]
* Akt1 (109691810): RAC-alpha serine/threonine-protein kinase isoform X1 [K04456; EC 2.7.11.1]
* Smad2 (109700302): mothers against decapentaplegic homolog 2 [K04500]
* Camk2d (109685908): calcium\/calmodulin-dependent protein kinase type II subunit delta isoform X1 [K04515; EC 2.7.11.17]
* Camk2b (109685909): calcium\/calmodulin-dependent protein kinase type II subunit beta isoform X1 [K04515; EC 2.7.11.17]
* Camk2a (109690704): calcium/calmodulin-dependent protein kinase type II subunit alpha isoform X1 [K04515; EC 2.7.11.17]
* Camk2g (109696394): calcium\/calmodulin-dependent protein kinase type II subunit gamma isoform X1 [K04515; EC 2.7.11.17]
* Ins (109689794): insulin [K04526]
* Insr (109694006): LOW QUALITY PROTEIN: insulin receptor [K04527; EC 2.7.10.1]
* Tgfbr1 (109691424): TGF-beta receptor type-1 [K04674; EC 2.7.11.30]
* Sp1 (109684073): transcription factor Sp1 [K04684]
* Rela (109687142): transcription factor p65 isoform X1 [K04735]
* Ryr2 (109682314): LOW QUALITY PROTEIN: ryanodine receptor 2 [K04962]
* Pln (109694787): cardiac phospholamban [K05852]
* 109681722: sarcoplasmic\/endoplasmic reticulum calcium ATPase 2-like [K05853; EC 7.2.2.10]
* Atp2a2 (109681743): sarcoplasmic/endoplasmic reticulum calcium ATPase 2 [K05853; EC 7.2.2.10]
* Atp2a1 (109683479): LOW QUALITY PROTEIN: sarcoplasmic/endoplasmic reticulum calcium ATPase 1 [K05853; EC 7.2.2.10]
* Atp2a3 (109694320): sarcoplasmic/endoplasmic reticulum calcium ATPase 3 isoform X1 [K05853; EC 7.2.2.10]
* Plcb3 (109683285): 1-phosphatidylinositol 4,5-bisphosphate phosphodiesterase beta-3 [K05858; EC 3.1.4.11]
* Plcb1 (109684223): 1-phosphatidylinositol 4,5-bisphosphate phosphodiesterase beta-1 [K05858; EC 3.1.4.11]
* Plcb2 (109701244): 1-phosphatidylinositol 4,5-bisphosphate phosphodiesterase beta-2 [K05858; EC 3.1.4.11]
* Vdac1 (109697584): voltage-dependent anion-selective channel protein 1 [K05862]
* Slc25a5 (109675843): ADP/ATP translocase 2 [K05863]
* Slc25a31 (109681419): ADP/ATP translocase 4 [K05863]
* Slc25a4 (109684937): ADP/ATP translocase 1 [K05863]
* Slc25a6 (109688777): ADP/ATP translocase 3 [K05863]
* Prkcd (109693718): protein kinase C delta type isoform X1 [K06068; EC 2.7.11.13]
* Col1a2 (109686230): collagen alpha-2(I) chain [K06236]
* Col1a1 (109691407): collagen alpha-1(I) chain [K06236]
* Cd36 (109695870): platelet glycoprotein 4 [K06259]
* Ppp1cb (109679334): serine/threonine-protein phosphatase PP1-beta catalytic subunit [K06269; EC 3.1.3.16]
* Ppp1cc (109685544): serine\/threonine-protein phosphatase PP1-gamma catalytic subunit-like [K06269; EC 3.1.3.16]
* Ppp1ca (109688628): serine/threonine-protein phosphatase PP1-alpha catalytic subunit [K06269; EC 3.1.3.16]
* Slc2a4 (109674563): solute carrier family 2, facilitated glucose transporter member 4 [K07191]
* Mtor (109689656): serine/threonine-protein kinase mTOR [K07203; EC 2.7.11.1]
* Ppara (109699740): peroxisome proliferator-activated receptor alpha [K07294]
* Slc2a1 (109674851): solute carrier family 2, facilitated glucose transporter member 1 [K07299]
* Rac2 (109698248): ras-related C3 botulinum toxin substrate 2 isoform X1 [K07860]
* Cyba (109692739): cytochrome b-245 light chain [K08009]
* Ncf2 (109690328): neutrophil cytosol factor 2 isoform X1 [K08010]
* Ncf1 (109686925): neutrophil cytosol factor 1 [K08011]
* Ncf4 (109694067): neutrophil cytosol factor 4 isoform X1 [K08012]
* Cpt2 (109682869): carnitine O-palmitoyltransferase 2, mitochondrial [K08766; EC 2.3.1.21]
* Ppif (109687741): LOW QUALITY PROTEIN: peptidyl-prolyl cis-trans isomerase F, mitochondrial [K09565; EC 5.2.1.8]
* Agt (109701338): angiotensinogen [K09821]
* Ndufb11 (109701145): NADH dehydrogenase [ubiquinone] 1 beta subcomplex subunit 11, mitochondrial [K11351]
* Ndufa12 (109694714): NADH dehydrogenase [ubiquinone] 1 alpha subcomplex subunit 12 [K11352]
* Ndufa13 (109699151): LOW QUALITY PROTEIN: NADH dehydrogenase [ubiquinone] 1 alpha subcomplex subunit 13 [K11353]
* Tnni3 (109696273): troponin I, cardiac muscle [K12044]
* Nos3 (109694442): nitric oxide synthase, endothelial isoform X1 [K13242; EC 1.14.13.39]
* Tgfb1 (109685632): transforming growth factor beta-1 [K13375]
* Tgfb2 (109698650): transforming growth factor beta-2 isoform X1 [K13376]
* Tgfb3 (109686152): transforming growth factor beta-3 [K13377]
* Vdac2 (109693642): LOW QUALITY PROTEIN: voltage-dependent anion-selective channel protein 2 [K15040]
* 109700211: voltage-dependent anion-selective channel protein 2 [K15040]
* Vdac3 (109696398): voltage-dependent anion-selective channel protein 3 isoform X1 [K15041]
* Irs1 (109696750): LOW QUALITY PROTEIN: insulin receptor substrate 1 [K16172]
* Ptpa (109693448): serine/threonine-protein phosphatase 2A activator [K17605]
* Tbc1d4 (109699229): TBC1 domain family member 4 isoform X1 [K17902]
* Prkcz (109691439): protein kinase C zeta type isoform X1 [K18952; EC 2.7.11.13]
* Cpt1b (109697469): carnitine O-palmitoyltransferase 1, muscle isoform isoform X1 [K19523; EC 2.3.1.21]
* Prkcb (109683738): protein kinase C beta type [K19662; EC 2.7.11.13]
* Prkcg (109693140): protein kinase C gamma type isoform X1 [K19663; EC 2.7.11.13]
* Col3a1 (109688590): collagen alpha-1(III) chain [K19720]
* Ager (109690410): advanced glycosylation end product-specific receptor isoform X1 [K19722]
* Cybb (109698413): cytochrome b-245 heavy chain [K21421; EC 1.-.-.-]
* Mpc1 (109683069): mitochondrial pyruvate carrier 1 [K22138]
* Mpc2 (109696040): mitochondrial pyruvate carrier 2 [K22139]
* Smad3 (109701514): mothers against decapentaplegic homolog 3 isoform X1 [K23605]
* Parp1 (109690750): poly [ADP-ribose] polymerase 1 [K24070; EC 2.4.2.30]

This pathway is Diabetic cardiomyopathy - Castor canadensis (American beaver).
KEGG pathway ccan05415
Class: Human Diseases > Cardiovascular disease
